# Pancreatic secretion - Myotis daubentonii (Daubenton's bat)
KEGG pathway mdt04972
Organism: Myotis daubentonii (Daubenton's bat) (Eukaryotes > Animals > Mammals > Chiroptera)
Derived from the reference map by orthology, which does not show that the pathway is active here.
Class: Organismal Systems > Digestive system

## Interactions and regulation (reference wiring, genes placed by orthology)
Key: -> activation, -| inhibition, => induced expression, =| repressed expression, --- binding, -+- dissociation, ..> indirect effect, -/- lost interaction, ... state change.
Acetylcholine -> CHRM3
CHRM3 -> 132212019 [GNAQ]
132212019 [GNAQ] -> PLCB2 group (PLCB2, PLCB4, PLCB1, PLCB3)
PLCB2 group -> Diacylglycerol; D-myo-Inositol 1,4,5-trisphosphate
Diacylglycerol -> PRKCA/PRKCB/PRKCG
D-myo-Inositol 1,4,5-trisphosphate -> ITPR1/ITPR2/ITPR3
CCK is linked to CCKAR (relation type not given)
CCKAR -> 132212019 [GNAQ]
CCKAR -> CD38/BST1 (indirect effect)
CD38/BST1 -> Cyclic ADP-ribose; Nicotinic acid adenine dinucleotide phosphate
Cyclic ADP-ribose -> RYR2
Nicotinic acid adenine dinucleotide phosphate -> TPCN2
Calcium cation ..> KCNQ1
Calcium cation -> CLCA1 group (CLCA1, 132229734 [CLCA2], 132230872 [CLCA3_4], 132230876 [CLCA3_4]); KCNMA1
Calcium cation -> RYR2
SCT is linked to SCTR (relation type not given)
SCTR -> 132239194 [GNAS]/132239196 [GNAS]/132240130 [GNAS]
132239194 [GNAS]/132239196 [GNAS]/132240130 [GNAS] -> ADCY1 group (ADCY1, ADCY2, ADCY3, ADCY4, ADCY5, ADCY6, ADCY7, ADCY8, ADCY9)
ADCY1 group -> 3',5'-Cyclic AMP
3',5'-Cyclic AMP -> KCNMA1; CFTR (indirect effect)

## Genes
PLA2G12A (132214821): group XIIA secretory phospholipase A2 isoform X1 [K01047; EC 3.1.1.4]
PLA2G12B (132214840): group XIIB secretory phospholipase A2-like protein isoform X1 [K01047; EC 3.1.1.4]
PLA2G1B (132221767): phospholipase A2 [K01047; EC 3.1.1.4]
PLA2G3 (132222154): group 3 secretory phospholipase A2 isoform X1 [K01047; EC 3.1.1.4]
PLA2G2F (132229545): group IIF secretory phospholipase A2 isoform X1 [K01047; EC 3.1.1.4]
PLA2G2D (132229546): group IID secretory phospholipase A2 [K01047; EC 3.1.1.4]
PLA2G5 (132229547): phospholipase A2 group V [K01047; EC 3.1.1.4]
PLA2G2E (132229794): group IIE secretory phospholipase A2 [K01047; EC 3.1.1.4]
PLA2G2C (132231586): putative inactive group IIC secretory phospholipase A2 isoform X1 [K01047; EC 3.1.1.4]
132231588: secretory phospholipase A2 [K01047; EC 3.1.1.4]
132231589: secretory phospholipase A2 [K01047; EC 3.1.1.4]
132231590: secretory phospholipase A2 [K01047; EC 3.1.1.4]
132231592: secretory phospholipase A2 [K01047; EC 3.1.1.4]
PLA2G2A (132231593): phospholipase A2, membrane associated [K01047; EC 3.1.1.4]
132233109: secretory phospholipase A2 [K01047; EC 3.1.1.4]
132220537: alpha-amylase [K01176; EC 3.2.1.1]
CD38 (132221139): ADP-ribosyl cyclase/cyclic ADP-ribose hydrolase 1 isoform X1 [K01242; EC 3.2.2.6, 2.4.99.20]
CPB1 (132230561): carboxypeptidase B [K01291; EC 3.4.17.2]
CPA2 (132242758): carboxypeptidase A2 [K01298; EC 3.4.17.15]
CPB2 (132228302): carboxypeptidase B2 [K01300; EC 3.4.17.20]
CELA3B (132231563): pancreatic endopeptidase E [K01345; EC 3.4.21.70]
132231657: pancreatic elastase II [K01346; EC 3.4.21.71]
FXYD2 (132240508): sodium/potassium-transporting ATPase subunit gamma (FXYD domain-containing ion transport regulator 2) [K01538]
ATP1A3 (132216815): sodium/potassium-transporting ATPase subunit alpha [K01539; EC 7.2.2.13]
ATP1A1 (132220335): sodium/potassium-transporting ATPase subunit alpha [K01539; EC 7.2.2.13]
ATP1A2 (132220618): sodium/potassium-transporting ATPase subunit alpha [K01539; EC 7.2.2.13]
132220619: sodium/potassium-transporting ATPase subunit alpha [K01539; EC 7.2.2.13]
ATP1B3 (132215480): sodium/potassium-transporting ATPase subunit beta [K01540]
ATP1B2 (132218059): sodium/potassium-transporting ATPase subunit beta [K01540]
ATP1B1 (132220708): sodium/potassium-transporting ATPase subunit beta [K01540]
ATP1B4 (132224182): sodium/potassium-transporting ATPase subunit beta [K01540]
PRKCA (132218608): protein kinase C alpha type isoform X1 [K02677; EC 2.7.11.13]
CHRM3 (132222377): muscarinic acetylcholine receptor M3 [K04131]
CCKAR (132220615): cholecystokinin A receptor [K04194]
RAP1A (132220747): ras-related protein Rap-1A isoform X1 [K04353]
132217017: Ras-related C3 botulinum toxin substrate 1 [K04392]
RAC1 (132236015): ras-related C3 botulinum toxin substrate 1 isoform X1 [K04392]
RHOA (132215861): transforming protein RhoA [K04513]
132216059: Ras homolog gene family, member A [K04513]
132240692: Ras homolog gene family, member A [K04513]
SCTR (132238709): secretin receptor [K04588]
132239194: guanine nucleotide-binding protein G(s) subunit alpha [K04632]
132239196: guanine nucleotide-binding protein G(s) subunit alpha [K04632]
132240130: guanine nucleotide-binding protein G(s) subunit alpha [K04632]
132212019: guanine nucleotide-binding protein G(q) subunit alpha [K04634]
KCNQ1 (132241800): potassium voltage-gated channel KQT-like subfamily member 1 [K04926]
KCNMA1 (132214795): potassium large conductance calcium-activated channel subfamily M alpha member 1 [K04936]
ITPR1 (132215779): inositol 1,4,5-trisphosphate receptor type 1 isoform X1 [K04958]
ITPR2 (132227391): inositol 1,4,5-trisphosphate receptor type 2 isoform X1 [K04959]
ITPR3 (132237456): inositol 1,4,5-trisphosphate receptor type 3 [K04960]
RYR2 (132222594): ryanodine receptor 2 [K04962]
TRPC1 (132230590): transient receptor potential cation channel subfamily C member 1 [K04964]
CLCA1 (132230873): calcium-activated chloride channel regulator 1 [K05027]
132229734: calcium-activated chloride channel regulator 2 [K05028]
132230872: calcium-activated chloride channel regulator 4-like [K05030]
132230876: calcium-activated chloride channel regulator 1-like [K05030]
CFTR (132242677): cystic fibrosis transmembrane conductance regulator [K05031; EC 5.6.1.6]
CCK (132215176): cholecystokinin [K05226]
SCT (132241841): secretin [K05263]
SLC9A1 (132231467): solute carrier family 9 (sodium/hydrogen exchanger), member 1 [K05742]
ATP2B2 (132215403): P-type Ca2+ transporter type 2B [K05850; EC 7.2.2.10]
ATP2B4 (132221392): P-type Ca2+ transporter type 2B [K05850; EC 7.2.2.10]
ATP2B3 (132225220): P-type Ca2+ transporter type 2B [K05850; EC 7.2.2.10]
ATP2B1 (132228003): P-type Ca2+ transporter type 2B [K05850; EC 7.2.2.10]
ATP2A3 (132218191): sarcoplasmic/endoplasmic reticulum calcium ATPase 3 isoform X1 [K05853; EC 7.2.2.10]
ATP2A2 (132222012): sarcoplasmic/endoplasmic reticulum calcium ATPase 2 [K05853; EC 7.2.2.10]
ATP2A1 (132232806): sarcoplasmic/endoplasmic reticulum calcium ATPase 1 isoform X1 [K05853; EC 7.2.2.10]
PLCB2 (132239051): 1-phosphatidylinositol 4,5-bisphosphate phosphodiesterase beta-2 [K05858; EC 3.1.4.11]
PLCB4 (132239361): 1-phosphatidylinositol 4,5-bisphosphate phosphodiesterase beta-4 isoform X1 [K05858; EC 3.1.4.11]
PLCB1 (132239363): 1-phosphatidylinositol 4,5-bisphosphate phosphodiesterase beta-1 isoform X1 [K05858; EC 3.1.4.11]
PLCB3 (132241471): 1-phosphatidylinositol 4,5-bisphosphate phosphodiesterase beta-3 [K05858; EC 3.1.4.11]
132225178: Ras-related protein Rap-1B [K07836]
RAP1B (132227892): ras-related protein Rap-1b isoform X1 [K07836]
RAB3D (132235028): Ras-related protein Rab-3D [K07884]
RAB27B (132239622): Ras-related protein Rab-27B [K07886]
RAB8A (132234880): Ras-related protein Rab-8A [K07901]
RAB11A (132235423): Ras-related protein Rab-11A [K07904]
ADCY1 (132211234): adenylate cyclase type 1 [K08041; EC 4.6.1.1]
ADCY2 (132233655): adenylate cyclase type 2 isoform X1 [K08042; EC 4.6.1.1]
ADCY3 (132213586): adenylate cyclase type 3 isoform X1 [K08043; EC 4.6.1.1]
ADCY4 (132241024): adenylate cyclase type 4 isoform X1 [K08044; EC 4.6.1.1]
ADCY5 (132230329): adenylate cyclase type 5 [K08045; EC 4.6.1.1]
ADCY6 (132227516): adenylate cyclase type 6 isoform X1 [K08046; EC 4.6.1.1]
ADCY7 (132217592): adenylate cyclase type 7 isoform X1 [K08047; EC 4.6.1.1]
ADCY8 (132219755): adenylate cyclase type 8 isoform X1 [K08048; EC 4.6.1.1]
ADCY9 (132233026): adenylate cyclase type 9 isoform X1 [K08049; EC 4.6.1.1]
CPA1 (132242759): carboxypeptidase A1 [K08779; EC 3.4.17.1]
CPA3 (132229346): carboxypeptidase A3 [K08780; EC 3.4.17.1]
CTRL (132217448): chymotrypsin-like protease [K09632; EC 3.4.21.-]
SLC12A2 (132233298): solute carrier family 12 (sodium/potassium/chloride transporter), member 2 [K10951]
SLC4A4 (132218213): solute carrier family 4 (sodium bicarbonate cotransporter), member 4 [K13575]
SLC4A2 (132242613): solute carrier family 4 (anion exchanger), member 2 [K13855]
PNLIP (132214365): pancreatic triacylglycerol lipase [K14073; EC 3.1.1.3]
PNLIPRP1 (132214366): pancreatic lipase-related protein 1 [K14074; EC 3.1.1.3]
TPCN2 (132241303): two pore calcium channel protein 2 [K14077]
BST1 (132221155): ADP-ribosyl cyclase 2 [K18152; EC 3.2.2.6, 2.4.99.20]
CA2 (132219649): carbonic anhydrase 2 [K18245; EC 4.2.1.1]
PRKCB (132232673): protein kinase C beta type isoform X1 [K19662; EC 2.7.11.13]
PRKCG (132216549): protein kinase C gamma type [K19663; EC 2.7.11.13]
